Organism: Rhynchosporium agropyri. Proteins placed by automatic annotation (unreviewed entries).

Sub-pathway: sulfite from sulfate
Step 1 of 3: sulfate adenylyltransferase (EC 2.7.7.4); adenylyl-sulfate kinase (EC 2.7.1.25). Genes: MET3 (RAG0_02474, A0A1E1K1A5)
  sulfate + ATP + H(+) = adenosine 5'-phosphosulfate + diphosphate [RHEA:18133]
  adenosine 5'-phosphosulfate + ATP = 3'-phosphoadenylyl sulfate + ADP + H(+) [RHEA:24152]
Step 2 of 3: adenylyl-sulfate kinase (EC 2.7.1.25). Genes: RAG0_11318 (A0A1E1L3I5)
  adenosine 5'-phosphosulfate + ATP = 3'-phosphoadenylyl sulfate + ADP + H(+) [RHEA:24152]

Pathway: hydrogen sulfide biosynthesis (sulfur metabolism) in Rhynchosporium agropyri.
